MapMan bin: Vesicle trafficking > multi-pathway trafficking regulation > clathrin coated vesicle (CCV) machinery > CCV accessory factor activities > clathrin assembly protein (AP180)
Species: Cucumis sativus
Database: MapMan bin assignment (MapMan store resource 536)
Identifier: 22.5.1.8.1
Parent bin: Vesicle trafficking > multi-pathway trafficking regulation > clathrin coated vesicle (CCV) machinery > CCV accessory factor activities

Genes assigned to this bin (1):
- csav3_6g037730
